vernolate biosynthesis I

Organism: Solanum lycopersicum
Source: TomatoCyc table of 20230103 (computationally predicted pathway/genome database)

Identifier: PWY-6014
Synonyms: vernolic acid biosynthesis I
Pathway class: Vernolate Biosynthesis
Linked pathways: a [glycerolipid]-linoleate -> linoleate biosynthesis I (plants)
Evidence in the reference record: computational

Summary (from the reference record of this pathway):
Vernolic acid is an unusual fatty acid containing an epoxy bond. It was found in high concentration in seed oils of the Vernonia sp, Crepis palaestina as well as Euphorbia lagascae (from 60 up to 75%). Epoxy fatty acids are widely used as plastisizers. Divergent classes of enzymes have been reported to catalyze the synthesis of vernolic acid from linoleic acid. In developing seeds of Euphorbia lagascae, the epoxidation reaction can be catalyzed by a cytochrome P450 which acts on linoleic acid bound to phosphatidylcholine [PMID 8489257] as well as on free linoleic acids [PMID 8267615]. A peroxygenase was also reported in this plant to epoxidize free linoleic acid to vernolic acid [PMID 8267615]. In contrast, in Crepis palaestina, a fatty acid desaturase-like enzyme is involved [PMID 9572738].

Reaction steps:
1. a [glycerolipid]-linoleate + 2 ferrocytochrome b5 + dioxygen + 2 H+ => a [glycerolipid]-vernolate + 2 ferricytochrome b5 + H2O (EC 1.14.18; RXN-9703)
   enzyme: linoleate 12-epoxygenase, encoded by Solyc02g080330.4, Solyc03g096980.1, Solyc03g096990.4, Solyc04g010320.1, Solyc05g055400.5, Solyc06g074180.3, Solyc11g007540.2

Genes (7): CYP77B11, Solyc03g096980, Solyc03g096990, Solyc04g010320, CYP77A19, Solyc06g074180, CYP77A20
